7-cyano-7-deazaguanine biosynthesis in Lysobacter silvisoli

Class: Purine metabolism. Proteins placed by automatic annotation (unreviewed entries).

Member: 6-carboxytetrahydropterin synthase (EC 4.1.2.50). Genes: queD (DX914_18410, A0A371JX95)
  7,8-dihydroneopterin 3'-triphosphate + H2O = 6-carboxy-5,6,7,8-tetrahydropterin + triphosphate + acetaldehyde + 2 H(+) [RHEA:27966]
Member: 7-carboxy-7-deazaguanine synthase (EC 4.3.99.3). Genes: queE (DX914_10865, A0A371K763)
  6-carboxy-5,6,7,8-tetrahydropterin + H(+) = 7-carboxy-7-carbaguanine + NH4(+) [RHEA:27974]
Member: 7-cyano-7-deazaguanine synthase (EC 6.3.4.20). Genes: queC (DX914_10860, A0A371K6L1)
  7-carboxy-7-carbaguanine + NH4(+) + 2 ATP = 7-cyano-7-carbaguanine + 2 AMP + 2 diphosphate + 2 H(+) [RHEA:27982]
